Organism: Deferribacter desulfuricans SSM1. Proteins placed by automatic annotation (unreviewed entries).

Member: molybdopterin molybdotransferase (EC 2.10.1.1). Genes: DEFDS_1594 (D3P8L2), DEFDS_0823 (D3PCH6), DEFDS_0827 (D3PCI0), DEFDS_1023 (D3PD20)
  adenylyl-molybdopterin + molybdate = Mo-molybdopterin + AMP + H(+) [RHEA:35047]
Member: GTP 3',8-cyclase (EC 4.1.99.22). Genes: moaA (DEFDS_2141, D3PA48)
  GTP + AH2 + S-adenosyl-L-methionine = (8S)-3',8-cyclo-7,8-dihydroguanosine 5'-triphosphate + 5'-deoxyadenosine + L-methionine + A + H(+) [RHEA:49576]
Member: cyclic pyranopterin monophosphate synthase (EC 4.6.1.17). Genes: moaC (DEFDS_0466, D3PBI7)
  (8S)-3',8-cyclo-7,8-dihydroguanosine 5'-triphosphate = cyclic pyranopterin phosphate + diphosphate [RHEA:49580]

Pathway: molybdopterin biosynthesis (cofactor biosynthesis) in Deferribacter desulfuricans SSM1.
